Isoleucine, leucine, valine biosynthesis in Cohaesibacter ES.047

Genome GCF_900215505.1 (Alphaproteobacteria); 10 of 11 orthologous groups present.

- IlvA, Threonine deaminase (COG1171; EC 4.3.1.19): CPH65_RS00875 (WP_096176149.1, 327 aa), CPH65_RS04100 (WP_096172250.1, 319 aa), CPH65_RS16220 (WP_096174840.1, 328 aa), CPH65_RS16695 (WP_096174915.1, 412 aa)
  L-threonine = 2-oxobutanoate + NH4(+)
- IlvB, Acetolactate synthase large subunit (COG0028; EC 2.2.1.6): CPH65_RS04735 (WP_096172360.1, 555 aa), CPH65_RS19465 (WP_096176515.1, 571 aa), CPH65_RS23135 (WP_096176053.1, 589 aa)
  2 pyruvate + H(+) = (2S)-2-acetolactate + CO2
- IlvH, Acetolactate synthase small subunit (COG0440; EC 2.2.1.6): CPH65_RS23130 (WP_096176052.1, 180 aa)
  2 pyruvate + H(+) = (2S)-2-acetolactate + CO2
- IlvC, Ketol-acid reductoisomerase (COG0059; EC 1.1.1.86): CPH65_RS23120 (WP_096176050.1, 339 aa)
  (1) (2R)-2,3-dihydroxy-3-methylbutanoate + NADP(+) = (2S)-2-acetolactate + NADPH + H(+). (2) (2R,3R)-2,3-dihydroxy-3-methylpentanoate + NADP(+) = (S)-2-ethyl-2-hydroxy-3-oxobutanoate + NADPH + H(+)
- IlvD, Dihydroxyacid dehydratase (COG0129; EC 4.2.1.9): CPH65_RS06360 (WP_096176266.1, 618 aa), CPH65_RS06490 (WP_096172721.1, 581 aa)
  (2R)-2,3-dihydroxy-3-methylbutanoate = 3-methyl-2-oxobutanoate + H2O
- LeuA, Isopropylmalate synthase (COG0119; EC 2.3.3.13): CPH65_RS15935 (WP_096174788.1, 392 aa), CPH65_RS20780 (WP_096175609.1, 528 aa), CPH65_RS23095 (WP_096176045.1, 515 aa)
  3-methyl-2-oxobutanoate + acetyl-CoA + H2O = (2S)-2-isopropylmalate + CoA + H(+)
- LeuC, 3-isopropylmalate dehydratase large subunit (COG0065; EC 4.2.1.33): CPH65_RS03660 (WP_096172176.1, 468 aa)
  (2R,3S)-3-isopropylmalate = (2S)-2-isopropylmalate
- LeuD, 3-isopropylmalate dehydratase small subunit (COG0066; EC 4.2.1.33): CPH65_RS04075 (WP_096172245.1, 201 aa)
  (2R,3S)-3-isopropylmalate = (2S)-2-isopropylmalate
- IlvE, Branched-chain amino acid aminotransferase (COG0115; EC 2.6.1.42): CPH65_RS08700 (WP_096173126.1, 296 aa), CPH65_RS14935 (WP_096174519.1, 284 aa), CPH65_RS15085 (WP_096174582.1, 284 aa), CPH65_RS19475 (WP_197703891.1, 144 aa), CPH65_RS20805 (WP_157747837.1, 297 aa)
  L-leucine + 2-oxoglutarate = 4-methyl-2-oxopentanoate + L-glutamate
- AspB, Alanine aminotransferase (COG0436; EC 2.6.1.2): CPH65_RS04050 (WP_096172240.1, 412 aa), CPH65_RS05530 (WP_096172500.1, 392 aa), CPH65_RS08820 (WP_096176323.1, 400 aa), CPH65_RS10845 (WP_096173484.1, 404 aa), CPH65_RS17635 (WP_096175075.1, 392 aa), CPH65_RS20400 (WP_197703897.1, 390 aa), CPH65_RS23450 (WP_096176106.1, 394 aa)
  L-alanine + 2-oxoglutarate = pyruvate + L-glutamate
Not found in this genome: TyrB (COG1448)
